AGORA2 Eubacterium ramulus ERR1022349: Pentose phosphate pathway
Organism: Eubacterium ramulus ERR1022349
14 reactions and 13 genes.

1. 6-Phosphogluconolactonase, EC 3.1.1.31
   6-phospho-D-glucono-1,5-lactone + H2O → 6-Phospho-D-gluconate + H+  (cytosol)
   Genes: ERR1022349.contigs.RAST.CDS.1158

2. Phosphopentomutase, EC 5.4.2.-, 5.4.2.2, 5.4.2.7
   alpha-D-Ribose 1-phosphate ⇌ alpha-D-Ribose 5-phosphate  (cytosol)
   Genes: ERR1022349.contigs.RAST.CDS.3158

3. Phosphoribosylpyrophosphate Synthetase, EC 2.7.6.1
   ATP + alpha-D-Ribose 5-phosphate ⇌ AMP + H+ + 5-Phospho-alpha-D-ribose 1-diphosphate  (cytosol)
   Genes: ERR1022349.contigs.RAST.CDS.1727

4. Ribose-5-Phosphate Isomerase, EC 5.3.1.6
   alpha-D-Ribose 5-phosphate ⇌ D-ribulose 5-phosphate(2-)  (cytosol)
   Genes: ERR1022349.contigs.RAST.CDS.1925

5. Ribulose 5-Phosphate 3-Epimerase, EC 5.1.3.1
   D-ribulose 5-phosphate(2-) ⇌ D-xylulose 5-phosphate(2-)  (cytosol)
   Genes: ERR1022349.contigs.RAST.CDS.465

6. Transketolase, EC 2.2.1.1
   alpha-D-Ribose 5-phosphate + D-xylulose 5-phosphate(2-) ⇌ Glyceraldehyde 3-phosphate + Sedoheptulose 7-phosphate  (cytosol)
   Genes: ERR1022349.contigs.RAST.CDS.85 or ERR1022349.contigs.RAST.CDS.86

7. 2-Deoxy-D-ribose-5-phosphate acetaldehyde-lyase, EC 4.1.2.4
   2-deoxy-D-ribose 5-phosphate(2-) ⇌ Acetaldehyde + Glyceraldehyde 3-phosphate  (cytosol)
   Genes: ERR1022349.contigs.RAST.CDS.2548

8. Transaldolase, EC 2.2.1.2
   Glyceraldehyde 3-phosphate + Sedoheptulose 7-phosphate ⇌ D-Erythrose 4-phosphate + D-Fructose 6-phosphate  (cytosol)
   Genes: ERR1022349.contigs.RAST.CDS.2946

9. Sedoheptulose 1,7-bisphosphate D-glyceraldehyde-3-phosphate-lyase, EC 4.1.2.13
   Sedoheptulose 1,7-bisphosphate ⇌ Dihydroxyacetone phosphate + D-Erythrose 4-phosphate  (cytosol)
   Genes: ERR1022349.contigs.RAST.CDS.1393

10. Transketolase, EC 2.2.1.1
   D-Erythrose 4-phosphate + D-xylulose 5-phosphate(2-) ⇌ D-Fructose 6-phosphate + Glyceraldehyde 3-phosphate  (cytosol)
   Genes: ERR1022349.contigs.RAST.CDS.85 or ERR1022349.contigs.RAST.CDS.86

11. ATPSedoheptulose 7-phosphate 1-phosphotransferase, EC 2.7.1.11
   ATP + Sedoheptulose 7-phosphate → ADP + H+ + Sedoheptulose 1,7-bisphosphate  (cytosol)
   Genes: ERR1022349.contigs.RAST.CDS.90 or ERR1022349.contigs.RAST.CDS.1996

12. D-Ribulokinase, EC 2.7.1.47
   ATP + D-ribulose → ADP + H+ + D-ribulose 5-phosphate(2-)  (cytosol)
   Genes: ERR1022349.contigs.RAST.CDS.3007

13. L-ribulokinase (L-ribulose), EC 2.7.1.16
   ATP + L-Ribulose → ADP + H+ + L-Ribulose 5-phosphate  (cytosol)
   Genes: ERR1022349.contigs.RAST.CDS.3007

14. 2-Deoxy-D-Ribose 1-Phosphate 1, 5-Phosphomutase Ec:5.4.2.7
   2-Deoxy-D-ribose 1-phosphate ⇌ 2-deoxy-D-ribose 5-phosphate(2-)  (cytosol)
   Genes: ERR1022349.contigs.RAST.CDS.3158

Genes: ERR1022349.contigs.RAST.CDS.2548, ERR1022349.contigs.RAST.CDS.1393, ERR1022349.contigs.RAST.CDS.90, ERR1022349.contigs.RAST.CDS.1996, ERR1022349.contigs.RAST.CDS.1158, ERR1022349.contigs.RAST.CDS.3158, ERR1022349.contigs.RAST.CDS.1727, ERR1022349.contigs.RAST.CDS.3007, ERR1022349.contigs.RAST.CDS.465, ERR1022349.contigs.RAST.CDS.1925, ERR1022349.contigs.RAST.CDS.2946, ERR1022349.contigs.RAST.CDS.85, ERR1022349.contigs.RAST.CDS.86